Gut microbiome atlas model msp_0751: Terpenoid backbone biosynthesis
Organism: unclassified Christensenellaceae-Catabacteriaceae (metagenomic species pangenome msp_0751)
10 reactions.
The model file names no subsystems; reactions are grouped by the subsystem or pathway that their identifiers have in BiGG, VMH, KEGG or MetaCyc, so a group may be only a fragment of its pathway.

reaction | equation | compartment | EC | gene rule | PMID
(R)-Mevalonate:NAD+ oxidoreductase (CoA-acetylating) | 2 NAD + CoA + Mevalonic acid ⇌ 2 NADH + 2 H+ + HMG-CoA | cytosol | 1.1.1.88 | - | -
ATP:(R)-5-phosphomevalonate phosphotransferase | ATP + 5-phosphomevalonate ⇌ ADP + 5-diphosphomevalonate | cytosol | 2.7.4.2 | - | -
ATP:(R)-5-diphosphomevalonate carboxy-lyase (dehydrating) | ATP + 5-diphosphomevalonate → ADP + Phosphate + CO2 + Isopentenyldiphosphate | cytosol | 4.1.1.33 | - | -
Isopentenyl-diphosphate delta3-delta2-isomerase | Isopentenyldiphosphate ⇌ DMAPP | cytosol | 5.3.3.2 | - | -
Dimethylallyl-diphosphate:isopentenyl-diphosphate | Isopentenyldiphosphate + DMAPP → PPi + Geranyldiphosphate | cytosol | 2.5.1.1, 2.5.1.10, 2.5.1.29 | - | -
Geranyl-diphosphate:isopentenyl-diphosphate geranyltrans-transferase | Isopentenyldiphosphate + Geranyldiphosphate → PPi + Farnesyldiphosphate | cytosol | 2.5.1.1, 2.5.1.10, 2.5.1.29 | - | -
decaprenyl synthase | 7 Isopentenyldiphosphate + Farnesyldiphosphate → 7 PPi + all trans Decaprenyl diphosphate | cytosol | 2.5.1.91 | - | -
1-Deoxy-D-xylulose-5-phosphate isomeroreductase | NADP + 2-C-methyl-D-erythritol4-phosphate ⇌ NADPH + H+ + 1-deoxy-D-xylulose5-phosphate | cytosol | 1.1.1.267 | - | -
isopentenyl-diphosphate:NAD(P)+ oxidoreductase | NADPH + H+ + 1-Hydroxy-2-methyl-2-butenyl 4-diphosphate → H2O + NADP + Isopentenyldiphosphate | cytosol | 1.17.1.2 | - | -
1-hydroxy-2-methyl-2-(E)-butenyl 4-diphosphate reductase (dmpp) | NADH + H+ + 1-Hydroxy-2-methyl-2-butenyl 4-diphosphate → H2O + NAD + DMAPP | cytosol | 1.17.1.2 | - | -